L-arginine biosynthesis in Candidatus Nitrosopelagicus brevis

Class: Amino-acid biosynthesis. Proteins placed by automatic annotation (unreviewed entries).

Sub-pathway: carbamoyl phosphate from bicarbonate
Step 1 of 1: carbamoyl-phosphate synthase (glutamine-hydrolyzing) (EC 6.3.5.5). Genes: carA (A7X95_02365, A0A2R6TBT4)
  hydrogencarbonate + L-glutamine + 2 ATP + H2O = carbamoyl phosphate + L-glutamate + 2 ADP + phosphate + 2 H(+) [RHEA:18633]
  L-glutamine + H2O = L-glutamate + NH4(+) [RHEA:15889]
Step 1 of 1: carbamoyl-phosphate synthase (glutamine-hydrolyzing) (EC 6.3.5.5); carbamoyl-phosphate synthase (ammonia) (EC 6.3.4.16). Genes: A7X95_02360 (A0A0A7V3C2)
  hydrogencarbonate + L-glutamine + 2 ATP + H2O = carbamoyl phosphate + L-glutamate + 2 ADP + phosphate + 2 H(+) [RHEA:18633]
  hydrogencarbonate + NH4(+) + 2 ATP = carbamoyl phosphate + 2 ADP + phosphate + 2 H(+) [RHEA:18029]

Sub-pathway: L-arginine from L-ornithine and carbamoyl phosphate
Step 2 of 3: argininosuccinate synthase (EC 6.3.4.5). Genes: argG (A7X95_03045, A0A0A7V039)
  L-citrulline + L-aspartate + ATP = 2-(N(omega)-L-arginino)succinate + AMP + diphosphate + H(+) [RHEA:10932]
Step 3 of 3: argininosuccinate lyase (EC 4.3.2.1). Genes: argH (A7X95_03765, A0A0A7UZX9)
  2-(N(omega)-L-arginino)succinate = fumarate + L-arginine [RHEA:24020]

Not placed at a step:
Member: [amino-group carrier protein]-L-glutamate 6-kinase (EC 2.7.2.19); [amino-group carrier protein]-L-2-aminoadipate 6-kinase (EC 2.7.2.17). Genes: lysZ (A7X95_03065, A0A0A7V166)
  [amino-group carrier protein]-C-terminal-gamma-(L-glutamyl)-L-glutamate + ATP = [amino-group carrier protein]-C-terminal-gamma-(5-phospho-L-glutamyl)-L-glutamate + ADP [RHEA:52632]
  [amino-group carrier protein]-C-terminal-N-(1,4-dicarboxybutan-1-yl)-L-glutamine + ATP = [amino-group carrier protein]-C-terminal-N-(1-carboxy-5-phosphooxy-5-oxopentan-1-yl)-L-glutamine + ADP [RHEA:41944]
Member: [amino-group carrier protein]-5-phospho-L-glutamate reductase (EC 1.2.1.106); [amino-group carrier protein]-6-phospho-L-2-aminoadipate reductase (EC 1.2.1.103). Genes: lysY (A7X95_03060, A0A0A7V258)
  [amino-group carrier protein]-C-terminal-gamma-(L-glutamyl-5-semialdehyde)-L-glutamate + phosphate + NADP(+) = [amino-group carrier protein]-C-terminal-gamma-(5-phospho-L-glutamyl)-L-glutamate + NADPH + H(+) [RHEA:52668]
  [amino-group carrier protein]-C-terminal-N-(1-carboxy-5-oxopentan-1-yl)-L-glutamine + phosphate + NADP(+) = [amino-group carrier protein]-C-terminal-N-(1-carboxy-5-phosphooxy-5-oxopentan-1-yl)-L-glutamine + NADPH + H(+) [RHEA:41948]
Member: [amino-group carrier protein]-gamma-(L-ornithyl)-L-glutamate aminotransferase (EC 2.6.1.124); [amino group carrier protein]-gamma-(L-lysyl)-L-glutamate aminotransferase (EC 2.6.1.118). Genes: lysJ (A7X95_03070, A0A0A7UYQ5)
  [amino-group carrier protein]-C-terminal-gamma-(L-ornithyl)-L-glutamate + 2-oxoglutarate = [amino-group carrier protein]-C-terminal-gamma-(L-glutamyl-5-semialdehyde)-L-glutamate + L-glutamate [RHEA:52672]
  [amino-group carrier protein]-C-terminal-gamma-(L-lysyl)-L-glutamate + 2-oxoglutarate = [amino-group carrier protein]-C-terminal-N-(1-carboxy-5-oxopentan-1-yl)-L-glutamine + L-glutamate [RHEA:41952]
Member: [amino group carrier protein]-ornithine hydrolase (EC 3.5.1.132); [amino group carrier protein]-lysine hydrolase (EC 3.5.1.130). Genes: lysK (A7X95_03095, A0A0A7V1Z3)
  [amino-group carrier protein]-C-terminal-gamma-(L-ornithyl)-L-glutamate + H2O = [amino-group carrier protein]-C-terminal-L-glutamate + L-ornithine [RHEA:52676]
  [amino-group carrier protein]-C-terminal-gamma-(L-lysyl)-L-glutamate + H2O = [amino-group carrier protein]-C-terminal-L-glutamate + L-lysine [RHEA:48684]
